A KEGG organism pathway
Organism: Peromyscus leucopus (white-footed mouse) (Eukaryotes > Animals > Mammals > Rodents)
Genes are placed on KEGG's reference pathway by orthology. The organism may not use every step.

Interactions and regulation (reference wiring, genes placed by orthology):
Key: -> activation, -| inhibition, => induced expression, =| repressed expression, --- binding, -+- dissociation, ..> indirect effect, -/- lost interaction, ... state change.
Atm phosphorylates Brca1
Brca1 --- Brip1; Bard1; Rbbp8; Palb2; Abraxas1/114695734 [FAM175A]
Brca1 is linked to Brca2 (relation type not given)
Rbbp8 --- Mre11
Brip1 --- Topbp1/114697673 [TOPBP1]
Palb2 --- Brca2
Babam1 --- Babam2; Brcc3/114695639 [BRCC3]/114709924 [BRCC3]; Abraxas1/114695734 [FAM175A]
Babam1 is linked to Uimc1 (relation type not given)
Sycp3/114696789 [SYCP3] -| Brca2

Genes:
Top3a (114682573): DNA topoisomerase 3-alpha isoform X1 [K03165; EC 5.6.2.1]
Top3b (114682715): DNA topoisomerase 3-beta-1 [K03165; EC 5.6.2.1]
Brca1 (114682837): LOW QUALITY PROTEIN: breast cancer type 1 susceptibility protein [K10605; EC 2.3.2.27]
Pold1 (114684355): DNA polymerase delta catalytic subunit isoform X2 [K02327; EC 2.7.7.7]
Ssbp1 (114684452): single-stranded DNA-binding protein, mitochondrial [K03111]
Mre11 (114684999): double-strand break repair protein MRE11 isoform X1 [K10865]
Pold4 (114686004): DNA polymerase delta subunit 4 [K03505]
Uimc1 (114689416): BRCA1-A complex subunit RAP80 isoform X1 [K20775]
Atm (114690277): serine-protein kinase ATM [K04728; EC 2.7.11.1]
Rpa1 (114691427): replication protein A 70 kDa DNA-binding subunit [K07466]
Rad51d (114691558): DNA repair protein RAD51 homolog 4 [K10871]
Abraxas1 (114691769): BRCA1-A complex subunit Abraxas 1 [K20774]
Palb2 (114692201): partner and localizer of BRCA2 isoform X1 [K10897]
Eme1 (114692894): crossover junction endonuclease EME1 [K10882; EC 3.1.22.-]
Rpa3 (114693467): replication protein A 14 kDa subunit [K10740]
Topbp1 (114693525): LOW QUALITY PROTEIN: DNA topoisomerase 2-binding protein 1 [K10728]
Bard1 (114693607): BRCA1-associated RING domain protein 1 [K10683]
Pold2 (114693982): DNA polymerase delta subunit 2 [K02328]
Rad54b (114694580): DNA repair and recombination protein RAD54B isoform X1 [K10877; EC 5.6.2.-]
Nbn (114694600): nibrin isoform X1 [K10867]
114695639: lys-63-specific deubiquitinase BRCC36-like [K11864; EC 3.4.19.-]
114695734: LOW QUALITY PROTEIN: BRCA1-A complex subunit Abraxas 1-like [K20774]
Blm (114696195): Bloom syndrome protein [K10901; EC 5.6.2.4]
Babam2 (114696301): BRISC and BRCA1-A complex member 2 isoform X1 [K12173]
114696789: synaptonemal complex protein 3 [K19528]
Rpa4 (114696998): replication protein A 30 kDa subunit [K10741]
114697673: LOW QUALITY PROTEIN: DNA topoisomerase 2-binding protein 1-like [K10728]
114697777: DNA repair protein RAD51 homolog 2 isoform X3 [K10869]
Rbbp8 (114698163): DNA endonuclease RBBP8 isoform X1 [K20773; EC 3.1.-.-]
Pold3 (114698711): LOW QUALITY PROTEIN: DNA polymerase delta subunit 3 [K03504]
Brca2 (114699159): LOW QUALITY PROTEIN: breast cancer type 2 susceptibility protein [K08775]
Rad51c (114699268): DNA repair protein RAD51 homolog 3 isoform X4 [K10870]
Brip1 (114699285): Fanconi anemia group J protein [K15362; EC 5.6.2.3]
Xrcc2 (114700060): DNA repair protein XRCC2 [K10879]
Sycp3 (114700644): synaptonemal complex protein 3 [K19528]
Rad52 (114700750): DNA repair protein RAD52 homolog isoform X1 [K10873]
Xrcc3 (114703062): DNA repair protein XRCC3 [K10880]
Rad51 (114704631): DNA repair protein RAD51 homolog 1 [K04482]
Rpa2 (114705962): replication protein A 32 kDa subunit [K10739]
Brcc3 (114706183): lys-63-specific deubiquitinase BRCC36 isoform X1 [K11864; EC 3.4.19.-]
Rad54l (114706887): DNA repair and recombination protein RAD54-like [K10875; EC 5.6.2.-]
Mus81 (114709144): crossover junction endonuclease MUS81 [K08991; EC 3.1.22.-]
Babam1 (114709584): BRISC and BRCA1-A complex member 1 [K20776]
114709924: LOW QUALITY PROTEIN: lys-63-specific deubiquitinase BRCC36-like [K11864; EC 3.4.19.-]
114710587: DNA repair protein RAD51 homolog 3-like isoform X2 [K10870]

Name of this pathway: Homologous recombination - Peromyscus leucopus (white-footed mouse)
KEGG pathway pleu03440
Class: Genetic Information Processing > Replication and repair

Homologous recombination (HR) is essential for the accurate repair of DNA double-strand breaks (DSBs), potentially lethal lesions. HR takes place in the late S-G2 phase of the cell cycle and involves the generation of a single-stranded region of DNA, followed by strand invasion, formation of a Holliday junction, DNA synthesis using the intact strand as a template, branch migration and resolution. It is investigated that RecA/Rad51 family proteins play a central role. The breast cancer susceptibility protein Brca2 and the RecQ helicase BLM (Bloom syndrome mutated) are tumor suppressors that maintain genome integrity, at least in part, through HR.
